One subsystem of Path2Models BMID000000140221, a genome-scale metabolic model of Protochlamydia amoebophila (strain UWE25): 20 reactions and 20 genes.
The model assigns no subsystems; reactions are grouped by the KEGG pathway of their KEGG reaction, so a group may be only a fragment of its pathway. Arrows are two-way because the pipeline did not curate directions.

1. D-fructose-1,6-bisphosphate D-glyceraldehyde-3-phosphate-lyase (glycerone-phosphate-forming), EC 4.1.2.13
   D-fructofuranose 1,6-bisphosphate(4-) ⇌ D-glyceraldehyde 3-phosphate + glycerone phosphate  (intracellular)
   Genes: pc0933 or MetaCyc_GH0M_957_MONOMER
   KEGG R01068, R01070

2. D-glyceraldehyde-3-phosphate:NAD+ oxidoreductase (phosphorylating), EC 1.2.1.12, 1.2.1.13, 1.2.1.59
   H(+) + NADH(2-) + 3-phosphonato-D-glyceroyl phosphate(4-) ⇌ D-glyceraldehyde 3-phosphate + NAD(+) + phosphate  (intracellular)
   Genes: pc0435 or MetaCyc_GH0M_445_MONOMER
   KEGG R01061

3. D-glyceraldehyde-3-phosphate aldose-ketose-isomerase, EC 5.3.1.1
   glycerone phosphate ⇌ D-glyceraldehyde 3-phosphate  (intracellular)
   Genes: pc0801 or MetaCyc_GH0M_821_MONOMER
   KEGG R01015

4. Sedoheptulose-7-phosphate:D-glyceraldehyde-3-phosphate glycolaldehyde transferase, EC 2.2.1.1
   sedoheptulose 7-phosphate(2-) + D-glyceraldehyde 3-phosphate ⇌ D-xylulose 5-phosphate(2-) + D-ribose 5-phosphate  (intracellular)
   Genes: pc1514 or MetaCyc_GH0M_1546_MONOMER
   KEGG R01641

5. D-ribose-5-phosphate aldose-ketose-isomerase, EC 5.3.1.20, 5.3.1.6
   D-ribulose 5-phosphate(2-) ⇌ D-ribose 5-phosphate  (intracellular)
   Genes: pc1175 or MetaCyc_GH0M_1203_MONOMER
   KEGG R01056

6. D-Ribulose-5-phosphate 3-epimerase, EC 5.1.3.1
   D-xylulose 5-phosphate(2-) ⇌ D-ribulose 5-phosphate(2-)  (intracellular)
   Genes: pc0768 or MetaCyc_GH0M_786_MONOMER
   KEGG R01529

7. D-Fructose 6-phosphate:D-glyceraldehyde-3-phosphate glycolaldehyde transferase, EC 2.2.1.1
   D-xylulose 5-phosphate(2-) + D-erythrose 4-phosphate(2-) ⇌ D-glyceraldehyde 3-phosphate + beta-D-fructofuranose 6-phosphate(2-)  (intracellular)
   Genes: pc1514 or MetaCyc_GH0M_1546_MONOMER
   KEGG R01067, R01830

8. D-glyceraldehyde-3-phosphate:NADP+ oxidoreductase (phosphorylating), EC 1.2.1.13, 1.2.1.59
   H(+) + 3-phosphonato-D-glyceroyl phosphate(4-) + NADPH ⇌ NADP(+) + D-glyceraldehyde 3-phosphate + phosphate  (intracellular)
   Genes: pc0435
   KEGG R01063

9. D-Xylulose 5-phosphate D-glyceraldehyde-3-phosphate-lyase (adding phosphate; acetyl-phosphate-forming), EC 4.1.2.22, 4.1.2.9
   H2O + acetyl phosphate(2-) + D-glyceraldehyde 3-phosphate ⇌ D-xylulose 5-phosphate(2-) + phosphate  (intracellular)
   Genes: MetaCyc_GH0M_5_MONOMER
   KEGG R01621

10. (S)-malate:NADP+ oxidoreductase, EC 1.1.1.299, 1.1.1.82
   H(+) + oxaloacetate + NADPH ⇌ NADP(+) + (S)-malate  (intracellular)
   Genes: pc1772
   KEGG R00343

11. (S)-malate:NAD+ oxidoreductase, EC 1.1.1.299, 1.1.1.37, 1.1.1.38
   H(+) + NADH(2-) + oxaloacetate ⇌ NAD(+) + (S)-malate  (intracellular)
   Genes: pc1772 or MetaCyc_GH0M_1808_MONOMER
   KEGG R00342

12. (S)-Malate:NADP+ oxidoreductase(oxaloacetate-decarboxylating), EC 1.1.1.38, 1.1.1.39, 1.1.1.40, 4.1.1.3
   CO(2) + pyruvate + NADPH ⇌ NADP(+) + (S)-malate  (intracellular)
   KEGG R00216

13. (S)-malate:NAD+ oxidoreductase (decarboxylating), EC 1.1.1.38, 1.1.1.39, 1.1.1.40, 4.1.1.3
   NAD(+) + (S)-malate ⇌ NADH(2-) + CO(2) + pyruvate  (intracellular)
   KEGG R00214

14. ATP:oxaloacetate carboxy-lyase (transphosphorylating;phosphoenolpyruvate-forming), EC 4.1.1.49
   CO(2) + ADP + phosphoenolpyruvate ⇌ ATP + oxaloacetate  (intracellular)
   Genes: pc1371
   KEGG R00341

15. L-Aspartate:2-oxoglutarate aminotransferase, EC 2.6.1.1
   oxaloacetate + L-glutamate ⇌ 2-oxoglutarate + L-aspartate(1-)  (intracellular)
   Genes: pc0069
   KEGG R00355

16. L-Alanine:2-oxoglutarate aminotransferase, EC 2.6.1.2
   pyruvate + L-glutamate ⇌ 2-oxoglutarate + L-alanine zwitterion  (intracellular)
   Genes: pc1486 or pc0069
   KEGG R00258

17. phosphate:oxaloacetate carboxy-lyase (adding phosphate;phosphoenolpyruvate-forming), EC 4.1.1.31
   H(+) + oxaloacetate + phosphate ⇌ CO(2) + H2O + phosphoenolpyruvate  (intracellular)
   Genes: pc1371
   KEGG R00345

18. D-Fructose-1,6-bisphosphate 1-phosphohydrolase, EC 3.1.3.11
   H2O + D-fructofuranose 1,6-bisphosphate(4-) ⇌ beta-D-fructofuranose 6-phosphate(2-) + phosphate  (intracellular)
   KEGG R00762, R04780

19. Sedoheptulose 1,7-bisphosphate D-glyceraldehyde-3-phosphate-lyase, EC 4.1.2.-, 4.1.2.13
   D-erythrose 4-phosphate(2-) + glycerone phosphate ⇌ sedoheptulose 1,7-bisphosphate(4-)  (intracellular)
   Genes: pc0933
   KEGG R01829

20. ATP:3-phospho-D-glycerate 1-phosphotransferase, EC 2.7.2.3
   3-phosphonato-D-glyceroyl phosphate(4-) + ADP ⇌ 3-phospho-D-glycerate + ATP  (intracellular)
   Genes: pc0239 or MetaCyc_GH0M_243_MONOMER
   KEGG R01512

Subsystem: Carbon fixation in photosynthetic organisms